EMBL GEMs Thauera terpenica 58Eu: NAD Metabolism
Organism: Thauera terpenica 58Eu
5 reactions and 2 genes.
The model file names no subsystems; reactions are grouped by the subsystem or pathway that their identifiers have in BiGG, VMH, KEGG or MetaCyc, so a group may be only a fragment of its pathway.

1. Nicotinate-mononucleotide adenylyltransferase (NADS2), EC 6.3.5.1
   ATP + Deamino-NAD+ + L-Glutamine + H2O → AMP + L-Glutamate + H+ + NAD+ + Diphosphate  (cytosol)
   Genes: WP_021247971.1

2. Nicotinamide ribonucleotide phosphohydrolase (NMNHYD), EC 3.1.3.5
   H2O + NMN → Phosphate + N Ribosylnicotinamide C11H15N2O5  (cytosol)
   Genes: WP_021248439.1

3. Purine nucleoside phosphorylase (PNP), EC 2.4.2.1
   Phosphate + N Ribosylnicotinamide C11H15N2O5 ⇌ H+ + Nicotinamide + Alpha-D-Ribose 1-phosphate  (cytosol)

4. Nucleotide phosphatase (NP1), EC 2.4.2.1
   H+ + Nicotinate + Alpha-D-Ribose 1-phosphate → Phosphate + Nicotinate D-ribonucleoside  (cytosol)

5. Nicotinate D-ribonucleotide synthase (ATP) (NICRNS), EC 2.7.1.173
   ATP + Nicotinate D-ribonucleoside → ADP + H+ + Nicotinate D-ribonucleotide  (cytosol)
   Genes: WP_021248439.1

Genes: WP_021247971.1, WP_021248439.1